Pcdhb1
Organism: Rattus norvegicus

Receptors in cell-cell communication lists:
Pcdhb1: listed by ConnectomeDB2025; inferred from the human pair; PMID 25171406